Organism: Mycolicibacterium neworleansense. Proteins placed by automatic annotation (unreviewed entries).

Sub-pathway: glycine from L-serine
Step 1 of 1: glycine hydroxymethyltransferase (EC 2.1.2.1). Genes: glyA_1 (BN2156_03471, A0A0H5RS11), glyA_2 (BN2156_05225, A0A0H5SAF7)
  (6R)-5,10-methylene-5,6,7,8-tetrahydrofolate + glycine + H2O = (6S)-5,6,7,8-tetrahydrofolate + L-serine [RHEA:15481]

Pathway: glycine biosynthesis (amino-acid biosynthesis) in Mycolicibacterium neworleansense.
